Acetyl-CoA biosynthesis in Pseudomonas flexibilis

Class: Metabolic intermediate biosynthesis. Proteins placed by automatic annotation (unreviewed entries).

Sub-pathway: acetyl-CoA from acetate
Step 1 of 2: acetate kinase (EC 2.7.2.1). Genes: ackA (PT85_08380, A0A0B3BR21), ackA (PT85_02995, A0A0B3C4W0)
  acetate + ATP = acetyl phosphate + ADP [RHEA:11352]
Step 2 of 2: phosphate acetyltransferase (EC 2.3.1.8). Genes: PT85_03000 (A0A0B3BPW0)
  acetyl-CoA + phosphate = acetyl phosphate + CoA [RHEA:19521]
